Organism: Inmirania thermothiophila. Proteins placed by automatic annotation (unreviewed entries).

Other members. Genes: EDC57_0977 (A0A3N1Y8H2), EDC57_0978 (A0A3N1Y939)

Pathway: poly-(R)-3-hydroxybutanoate biosynthesis (biopolymer metabolism) in Inmirania thermothiophila.
